Pyridoxal 5'-phosphate salvage in Tepidimonas aquatica

Class: Cofactor metabolism. Proteins placed by automatic annotation (unreviewed entries).

Sub-pathway: pyridoxal 5'-phosphate from pyridoxine 5'-phosphate
Step 1 of 1: pyridoxal 5'-phosphate synthase (EC 1.4.3.5). Genes: pdxH (Taqua_01540, A0A554WLF1)
  pyridoxine 5'-phosphate + O2 = pyridoxal 5'-phosphate + H2O2 [RHEA:15149]
  pyridoxamine 5'-phosphate + O2 + H2O = pyridoxal 5'-phosphate + H2O2 + NH4(+) [RHEA:15817]
